A KEGG organism pathway
Organism: Limihaloglobus sulfuriphilus (Prokaryotes > Bacteria > Planctomycetota > Limihaloglobus)
Derived from the reference map by orthology, which does not show that the pathway is active here.
Only part of this genome's gene assignments is listed here.

Reactions
* Selenohomocysteine => L-Selenomethionine. Selenohomocysteine + 5-Methyltetrahydropteroyltri-L-glutamate <=> L-Selenomethionine + Tetrahydropteroyltri-L-glutamate (R09365, EC 2.1.1.13). Catalysed by 5-methyltetrahydrofolate--homocysteine methyltransferase: yitJ_1 (SMSP2_00197); methionine synthase / methylenetetrahydrofolate reductase (NADH): yitJ_3 (SMSP2_02903).
* L-Selenomethionine => Selenomethionyl-tRNA(Met). ATP + L-Selenomethionine + tRNA(Met) <=> AMP + Diphosphate + Selenomethionyl-tRNA(Met) (R04773, EC 6.1.1.10). Catalysed by methionyl-tRNA synthetase: metG (SMSP2_00422).
* Selenite => Hydrogen selenide. Hydrogen selenide + 3 NADP+ + 3 H2O <=> Selenite + 3 NADPH + 5 H+ (R03596, EC 1.8.1.9). Catalysed by thioredoxin reductase (NADPH): trxB (SMSP2_02510).
* Methylselenic acid => Methaneselenol. 2 NADPH + 2 H+ + Methylselenic acid <=> 2 NADP+ + 2 H2O + Methaneselenol (R09372, EC 1.8.1.9). Catalysed by thioredoxin reductase (NADPH): trxB.

Name of this pathway: Selenocompound metabolism - Limihaloglobus sulfuriphilus
KEGG pathway pbas00450
Class: Metabolism > Metabolism of other amino acids
